Oxidative phosphorylation - Nautilia sp. PV-1
KEGG pathway nap00190
Organism: Nautilia sp. PV-1 (Prokaryotes > Bacteria > Campylobacterota > Nautilia)
Genes are placed on KEGG's reference pathway by orthology. The organism may not use every step.
Class: Metabolism > Energy metabolism

Reactions
- Succinate + Quinone => Fumarate + Hydroquinone. Quinone + Succinate <=> Hydroquinone + Fumarate (R02164, EC 1.3.5.1). Catalysed by succinate dehydrogenase flavoprotein subunit: C3L23_05370, C3L23_05770; succinate dehydrogenase iron-sulfur subunit: C3L23_05365; succinate dehydrogenase cytochrome b subunit: C3L23_05360, C3L23_05755.
- Ubiquinone + NADH + H+ => Ubiquinol + NAD+. Ubiquinone + NADH + H+ + 4 H+ <=> Ubiquinol + NAD+ + 4 H+ (R11945, EC 7.1.1.2). Catalysed by NADH-quinone oxidoreductase subunit A: C3L23_07455; NADH-quinone oxidoreductase subunit B: C3L23_07450; NADH-quinone oxidoreductase subunit C: C3L23_05395; NADH-quinone oxidoreductase subunit H: C3L23_05410, C3L23_07440; NADH-quinone oxidoreductase subunit J: C3L23_07430; NADH-quinone oxidoreductase subunit K: C3L23_07425; NADH-quinone oxidoreductase subunit L: C3L23_07420; NADH-quinone oxidoreductase subunit M: C3L23_07415; NADH-quinone oxidoreductase subunit N: C3L23_07410; NADH-quinone oxidoreductase subunit C/D: C3L23_07445; NADH-quinone oxidoreductase subunit L/M: C3L23_05415.

Other genes on the map
- C3L23_00485: cytochrome ubiquinol oxidase subunit I [K00425; EC 7.1.1.7]
- C3L23_00480: cytochrome C oxidase assembly protein [K00426; EC 7.1.1.7]
- C3L23_06735: cytochrome C [K08738]
- atpA (C3L23_01645): F0F1 ATP synthase subunit alpha [K02111; EC 7.1.2.2, 7.2.2.1]
- atpD (C3L23_01655): F0F1 ATP synthase subunit beta [K02112; EC 7.1.2.2, 7.2.2.1]
- C3L23_01650: F0F1 ATP synthase subunit gamma [K02115]
- C3L23_01640: F0F1 ATP synthase subunit delta [K02113]
- C3L23_01660: F0F1 ATP synthase subunit epsilon [K02114]
- C3L23_07700: F0F1 ATP synthase subunit A [K02108]
- C3L23_01630: ATPase [K02109]
- C3L23_01635: F0F1 ATP synthase subunit B [K02109]
- atpE (C3L23_05290): ATP synthase F0 subunit C [K02110]
- C3L23_00140: V-type ATP synthase subunit A [K02117; EC 7.1.2.2, 7.2.2.1]
- C3L23_00135: V-type ATP synthase subunit B [K02118]
- C3L23_00130: V-type ATP synthase subunit D [K02120]
- C3L23_00160: hypothetical protein [K02123]
- C3L23_03965: plasma-membrane proton-efflux P-type ATPase [K01535; EC 7.1.2.1]
- C3L23_05220: inorganic diphosphatase [K01507; EC 3.6.1.1]
- ppk2 (C3L23_03610): polyphosphate kinase 2 [K22468; EC 2.7.4.34]
- ppk2 (C3L23_04070): polyphosphate kinase 2 [K22468; EC 2.7.4.34]
- ppk2 (C3L23_04255): polyphosphate kinase 2 [K22468; EC 2.7.4.34]

Modules complete in this genome
- F-type ATPase, prokaryotes and chloroplasts (M00157)
